MapMan bin: Amino acid metabolism > biosynthesis > shikimate family > phenylalanine and tyrosine > arogenate dehydrogenase (ADH)
Species: Vaccinium macrocarpon
Database: MapMan bin assignment (PLAZA 5.0)
Identifier: 4.1.5.2.3
Parent bin: Amino acid metabolism > biosynthesis > shikimate family > phenylalanine and tyrosine

Genes assigned to this bin (2):
- vmacro09991
- vmacro07742
